Organism: Marchantia polymorpha
Source: MapMan bin assignment (PLAZA 5.0)

Complex (22):
Mapoly0001s0025, Mapoly0008s0015, Mapoly0011s0076, Mapoly0026s0025, Mapoly0052s0039, Mapoly0057s0073, Mapoly0057s0082, Mapoly0057s0083, Mapoly0068s0047, Mapoly0068s0071, Mapoly0068s0087, Mapoly0139s0012, Mapoly0199s0012, Mapoly0199s0013, Mapoly0199s0014, Mapoly0199s0015, Mapoly0199s0016, Mapoly0199s0017, Mapoly0199s0018, Mapoly0199s0019, Mapoly0199s0020, Mapoly0371s0001

Complex (12):
Mapoly0001s0109 Mapoly0006s0055 Mapoly0032s0111 Mapoly0056s0040 Mapoly0058s0006 Mapoly0058s0007 Mapoly0083s0047 Mapoly0091s0009 Mapoly0093s0016 Mapoly0094s0007 Mapoly0111s0017 Mapoly0115s0030

Assembly (26):
Mapoly0098s0038, Mapoly0068s0106, Mapoly0038s0061, Mapoly0023s0120, Mapoly0186s0009, Mapoly0022s0049, Mapoly0068s0066, Mapoly0001s0169, Mapoly0032s0089, Mapoly0151s0005, Mapoly0010s0156, Mapoly0013s0111, Mapoly0083s0037, Mapoly0001s0043, Mapoly0156s0027, Mapoly0079s0006, Mapoly0065s0010, Mapoly0002s0242, Mapoly0042s0085, Mapoly0164s0015, Mapoly0049s0056, Mapoly0043s0097, Mapoly0001s0532, Mapoly0020s0149, Mapoly0029s0024,
Mapoly0058s0048

Repair and reassembly cycle (35):
Mapoly0058s0013, Mapoly0040s0096, Mapoly0047s0108, Mapoly0021s0018, Mapoly0041s0143, Mapoly0105s0038, Mapoly0004s0163, Mapoly0050s0051, Mapoly0050s0053, Mapoly0050s0052, Mapoly0041s0136, Mapoly0091s0080, Mapoly0041s0142, Mapoly0278s0005, Mapoly0041s0138, Mapoly0041s0144, Mapoly0041s0139, Mapoly0278s0004, Mapoly0001s0360, Mapoly0041s0137, Mapoly0278s0006, Mapoly0091s0081, Mapoly0020s0152, Mapoly0004s0075, Mapoly0091s0079,
Mapoly0101s0039, Mapoly0004s0164, Mapoly0041s0141, Mapoly0169s0024, Mapoly0116s0014, Mapoly0004s0074, Mapoly0047s0106, Mapoly0041s0145, Mapoly0091s0078, Mapoly0005s0157

Photosynthetic acclimation (25):
Mapoly0091s0076, Mapoly0099s0035, Mapoly0045s0082, Mapoly0028s0084, Mapoly0166s0017, Mapoly0107s0029, Mapoly0002s0304, Mapoly0066s0016, Mapoly0115s0028, Mapoly0010s0206, Mapoly0019s0052, Mapoly0124s0027, Mapoly0007s0046, Mapoly0111s0023, Mapoly0071s0101, Mapoly0013s0199, Mapoly0009s0197, Mapoly0522s0001, Mapoly0105s0011, Mapoly0091s0069, Mapoly0043s0078, Mapoly0007s0090, Mapoly0006s0145, Mapoly0096s0016, Mapoly0111s0018

MapMan bin: Photosynthesis > photophosphorylation > photosystem II
Identifier: 1.1.1
Parent bin: Photosynthesis > photophosphorylation
Child terms with annotated genes: Photosynthesis > photophosphorylation > photosystem II > LHC-II complex (22); Photosynthesis > photophosphorylation > photosystem II > PS-II complex (12); Photosynthesis > photophosphorylation > photosystem II > assembly (26); Photosynthesis > photophosphorylation > photosystem II > repair and reassembly cycle (35); Photosynthesis > photophosphorylation > photosystem II > photosynthetic acclimation (25)
